# Cytoskeleton organisation > microtubular network > microtubule dynamics > microtubule (MT) plus-end-tracking > MT plus-end-tracking protein (EB1)

Organism: Ceratophyllum demersum
Source: MapMan bin assignment (PLAZA 5.0)

Genes assigned to this bin (4):
- CDE02G2416
- CDE04G1679
- CDE06G0362
- CDE09G0433

Identifier: 20.1.5.1.1
Parent bin: Cytoskeleton organisation > microtubular network > microtubule dynamics > microtubule (MT) plus-end-tracking
